RNA Pol II CTD phosphorylation and interaction with CE

Organism: Caenorhabditis elegans
Source: Reactome R-CEL-77075

Inferred computationally, by protein orthology, from the curated human pathway; names of forms and residue numbers follow that pathway's proteins.

Parent pathway: RNA Polymerase II Transcription

Steps in order:

Step 1: Extrusion of 5'-end of 30 nt long transcript through the pore in Pol II complex
Equation: Pol II transcription complex containing extruded transcript to +30 => Pol II transcription complex containing extruded transcript to +30
Location: nucleoplasm
Where:
  Pol II transcription complex containing extruded transcript to +30 = complex of RNA Polymerase II (unphosphorylated):TFIIF complex, template DNA:30 nt transcript hybrid, TFIIH
  RNA Polymerase II (unphosphorylated):TFIIF complex = complex of RNA Polymerase II holoenzyme complex (unphosphorylated), TFIIF
  RNA Polymerase II holoenzyme complex (unphosphorylated) = complex of rpb-8, POLR2A (ama-1), rpb-11, rpb-7, rpb-6, POLR2L (rpb-10), POLR2B (rpb-2), rpb-12, rpb-5, rpb-3, rpb-4, POLR2I (rpb-9)
  TFIIF = complex of gtf-2f2, gtf-2f1
  TFIIH = complex of xpb-1, gtf-2H2C, gtf-2H5, gtf-2h3, gtf-2h4, xpd-1, gtf-2h1, CAK
  CAK = complex of CDK7 (cdk-7), cyh-1, mnat-1
References, PMID: 19941815
Follows, from another pathway: Addition of nucleotides between position +11 and +30 (in RNA Polymerase II Promoter Escape)
Next: step 2

Step 2: Phosphorylation (Ser5) of RNA pol II CTD
Equation: 13 ATP + Pol II transcription complex containing extruded transcript to +30 => 13 ADP + Pol II transcription complex with (ser5) phosphorylated CTD containing extruded transcript to +30
Location: nucleoplasm
Catalyst: Pol II transcription complex containing extruded transcript to +30, protein serine/threonine kinase activity (active unit: CDK7 (cdk-7)) (EC 2.7.11.-)
Where:
  Pol II transcription complex with (ser5) phosphorylated CTD containing extruded transcript to +30 = complex of template DNA:30 nt transcript hybrid, TFIIH, RNA polymerase II (phosphorylated):TFIIF complex
  RNA polymerase II (phosphorylated):TFIIF complex = complex of TFIIF, RNA Polymerase II holoenzyme complex (phosphorylated)
  RNA Polymerase II holoenzyme complex (phosphorylated) = complex of rpb-8, rpb-11, rpb-7, rpb-6, p-S5(CTD)-POLR2A (ama-1), POLR2L (rpb-10), POLR2B (rpb-2), rpb-12, rpb-5, rpb-3, rpb-4, POLR2I (rpb-9)
  p-S5(CTD)-POLR2A (ama-1): with O-phospho-L-serine at 1843, O-phospho-L-serine at 1850, O-phospho-L-serine at 1857, O-phospho-L-serine at 1864, O-phospho-L-serine at 1871, O-phospho-L-serine at 1878, O-phospho-L-serine at 1892, O-phospho-L-serine at 1899, O-phospho-L-serine at 1906, O-phospho-L-serine at 1913, O-phospho-L-serine at 1920, O-phospho-L-serine at 1927, O-phospho-L-serine at 1934
References, PMID: 19941815
Next: step 3

Step 3: RNA Polymerase II CTD (phosphorylated) binds to CE
Equation: RNGTT (cel-1) + Pol II transcription complex with (ser5) phosphorylated CTD containing extruded transcript to +30 => RNA Pol II with phosphorylated CTD: CE complex
Location: nucleoplasm
Where:
  RNA Pol II with phosphorylated CTD: CE complex = complex of template DNA:30 nt transcript hybrid, RNGTT (cel-1), TFIIH, RNA polymerase II (phosphorylated):TFIIF complex
References, PMID: 24354960
Next: step 4

Step 4: Activation of GT
Equation: RNA Pol II with phosphorylated CTD: CE complex => RNA Pol II with phosphorylated CTD: CE complex
Location: nucleoplasm
References, PMID: 24354960
Next: step 5

Step 5: SPT5 subunit of Pol II binds the RNA triphosphatase (RTP)
Equation: phospho-spt-5 + RNA Pol II with phosphorylated CTD: CE complex + RNMT (tag-72) => CE:Pol II CTD:Spt5 complex
Location: nucleoplasm
Where:
  phospho-spt-5: with phosphorylated residue
  CE:Pol II CTD:Spt5 complex = complex of phospho-spt-5, template DNA:30 nt transcript hybrid, RNGTT (cel-1), TFIIH, RNA polymerase II (phosphorylated):TFIIF complex, RNMT (tag-72)
References, PMID: 24354960
Leads on, in another pathway, to: Capping complex formation (in mRNA Capping)

Genes (27): ama-1, cdk-7, cel-1, cyh-1, gtf-2F1, gtf-2F2, gtf-2H1, gtf-2H2C, gtf-2H3, gtf-2H4, gtf-2H5, mnat-1, rpb-10, rpb-11, rpb-12, rpb-2, rpb-3, rpb-4, rpb-5, rpb-6, rpb-7, rpb-8, rpb-9, spt-5, tag-72, xpb-1, xpd-1